Xylene degradation - Herbaspirillum huttiense
KEGG pathway hhf00622
Organism: Herbaspirillum huttiense (Prokaryotes > Bacteria > Betaproteobacteria > Herbaspirillum)
Genes are placed on KEGG's reference pathway by orthology. The organism may not use every step.
Only part of this genome's gene assignments is listed here.
Class: Metabolism > Xenobiotics biodegradation and metabolism

Benzoate degradation, benzoate => catechol / methylbenzoate => methylcatechol (module M00551, complete in this genome)
1) Benzoate => (1R,6S)-1,6-Dihydroxycyclohexa-2,4-diene-1-carboxylate. Benzoate + NADH + H+ + Oxygen <=> (1R,6S)-1,6-Dihydroxycyclohexa-2,4-diene-1-carboxylate + NAD+ (R05621, EC 1.14.12.10). Catalysed by benzoate/toluate 1,2-dioxygenase subunit alpha: E2K99_06460; benzoate/toluate 1,2-dioxygenase subunit beta: benB (E2K99_06465).
2) (1R,6S)-1,6-Dihydroxycyclohexa-2,4-diene-1-carboxylate => Catechol. (1R,6S)-1,6-Dihydroxycyclohexa-2,4-diene-1-carboxylate + NAD+ <=> Catechol + NADH + CO2 + H+ (R00813, EC 1.3.1.25). Catalysed by dihydroxycyclohexadiene carboxylate dehydrogenase: E2K99_06475.
3) New starting compound: Toluate => cis-1,2-Dihydroxy-4-methylcyclohexa-3,5-diene-1-carboxylate. Toluate + Oxygen + NADH + H+ <=> cis-1,2-Dihydroxy-4-methylcyclohexa-3,5-diene-1-carboxylate + NAD+ (R05290, EC 1.14.12.-). Catalysed by benzoate/toluate 1,2-dioxygenase subunit alpha: E2K99_06460; benzoate/toluate 1,2-dioxygenase subunit beta: benB.
4) cis-1,2-Dihydroxy-4-methylcyclohexa-3,5-diene-1-carboxylate => 4-Methylcatechol. cis-1,2-Dihydroxy-4-methylcyclohexa-3,5-diene-1-carboxylate + NAD+ <=> 4-Methylcatechol + CO2 + NADH + H+ (R05292, EC 1.3.1.67). Catalysed by dihydroxycyclohexadiene carboxylate dehydrogenase: E2K99_06475.
5) New starting compound: o-Toluate => 1,2-Dihydroxy-6-methylcyclohexa-3,5-dienecarboxylate. o-Toluate + Oxygen + NADH + H+ <=> 1,2-Dihydroxy-6-methylcyclohexa-3,5-dienecarboxylate + NAD+ (R05428, EC 1.14.12.-). Catalysed by benzoate/toluate 1,2-dioxygenase subunit alpha: E2K99_06460; benzoate/toluate 1,2-dioxygenase subunit beta: benB.
6) 1,2-Dihydroxy-6-methylcyclohexa-3,5-dienecarboxylate => 2,3-Dihydroxytoluene. 1,2-Dihydroxy-6-methylcyclohexa-3,5-dienecarboxylate + NAD+ <=> 2,3-Dihydroxytoluene + NADH + CO2 + H+ (R05314, EC 1.3.1.68). Catalysed by dihydroxycyclohexadiene carboxylate dehydrogenase: E2K99_06475.
7) New starting compound: m-Methylbenzoate => 1,6-Dihydroxy-5-methylcyclohexa-2,4-dienecarboxylate. m-Methylbenzoate + NADH + Oxygen + H+ <=> 1,6-Dihydroxy-5-methylcyclohexa-2,4-dienecarboxylate + NAD+ (R05665, EC 1.14.12.-). Catalysed by benzoate/toluate 1,2-dioxygenase subunit alpha: E2K99_06460; benzoate/toluate 1,2-dioxygenase subunit beta: benB.
8) 1,6-Dihydroxy-5-methylcyclohexa-2,4-dienecarboxylate => 2,3-Dihydroxytoluene. 1,6-Dihydroxy-5-methylcyclohexa-2,4-dienecarboxylate + NAD+ <=> 2,3-Dihydroxytoluene + CO2 + NADH + H+ (R05309, EC 1.3.1.-). Catalysed by dihydroxycyclohexadiene carboxylate dehydrogenase: E2K99_06475.

Further reactions
- p-Tolualdehyde => Toluate. p-Tolualdehyde + NADP+ + H2O <=> Toluate + NADPH + H+ (R05289, EC 1.2.1.28). Catalysed by benzaldehyde dehydrogenase (NAD): E2K99_06520, E2K99_24145.
- 2-Methylbenzaldehyde => o-Toluate. 2-Methylbenzaldehyde + NADP+ + H2O <=> o-Toluate + NADPH + H+ (R05663, EC 1.2.1.28). Catalysed by benzaldehyde dehydrogenase (NAD): E2K99_06520, E2K99_24145.
- 3-Methylbenzaldehyde => m-Methylbenzoate. 3-Methylbenzaldehyde + NADP+ + H2O <=> m-Methylbenzoate + NADPH + H+ (R05664, EC 1.2.1.28). Catalysed by benzaldehyde dehydrogenase (NAD): E2K99_06520, E2K99_24145.
- Toluate => cis-1,2-Dihydroxy-4-methylcyclohexa-3,5-diene-1-carboxylate. Toluate + Oxygen + NADPH + H+ <=> cis-1,2-Dihydroxy-4-methylcyclohexa-3,5-diene-1-carboxylate + NADP+ (R05291, EC 1.14.12.-). Catalysed by benzoate/toluate 1,2-dioxygenase subunit alpha: E2K99_06460; benzoate/toluate 1,2-dioxygenase subunit beta: benB.
- cis-1,2-Dihydroxy-4-methylcyclohexa-3,5-diene-1-carboxylate => 4-Methylcatechol. cis-1,2-Dihydroxy-4-methylcyclohexa-3,5-diene-1-carboxylate + NADP+ <=> 4-Methylcatechol + CO2 + NADPH + H+ (R05293, EC 1.3.1.67). Catalysed by dihydroxycyclohexadiene carboxylate dehydrogenase: E2K99_06475.

Modules complete in this genome
- Benzoate degradation, benzoate => catechol / methylbenzoate => methylcatechol (M00551)
